IMP biosynthesis via salvage pathway in Streptomyces alkaliterrae

Class: Purine metabolism. Proteins placed by automatic annotation (unreviewed entries).

Sub-pathway: IMP from hypoxanthine
Step 1 of 1: hypoxanthine phosphoribosyltransferase (EC 2.4.2.8). Genes: hpt (FNX44_005895, A0A5P0YM77)
  GMP + diphosphate = guanine + 5-phospho-alpha-D-ribose 1-diphosphate [RHEA:25424]
  IMP + diphosphate = hypoxanthine + 5-phospho-alpha-D-ribose 1-diphosphate [RHEA:17973]
